Organism: Pelagibacterium halotolerans B2. Proteins placed by automatic annotation (unreviewed entries).

Sub-pathway: S-adenosyl-L-methionine from L-methionine
Step 1 of 1: methionine adenosyltransferase (EC 2.5.1.6). Genes: metK (KKY_3555, G4RA57)
  L-methionine + ATP + H2O = S-adenosyl-L-methionine + phosphate + diphosphate [RHEA:21080]

Pathway: S-adenosyl-L-methionine biosynthesis (amino-acid biosynthesis) in Pelagibacterium halotolerans B2.
